# Caprolactam degradation - Kitasatospora setae
KEGG pathway ksk00930
Organism: Kitasatospora setae (Prokaryotes > Bacteria > Actinomycetota > Kitasatospora)
Projected from a reference pathway through KEGG orthologs, so not all of it need apply to this organism.
Class: Metabolism > Xenobiotics biodegradation and metabolism

[Reactions]
- 5-Carboxy-2-pentenoyl-CoA => (3S)-3-Hydroxyadipyl-CoA. 5-Carboxy-2-pentenoyl-CoA + H2O <=> (3S)-3-Hydroxyadipyl-CoA (R06942, EC 4.2.1.17). Catalysed by enoyl-CoA hydratase: KSE_61760; 3-hydroxyacyl-CoA dehydrogenase / enoyl-CoA hydratase / 3-hydroxybutyryl-CoA epimerase: KSE_18890.
- (3S)-3-Hydroxyadipyl-CoA => 3-Oxoadipyl-CoA. (3S)-3-Hydroxyadipyl-CoA + NAD+ <=> 3-Oxoadipyl-CoA + NADH + H+ (R06941, EC 1.1.1.35). Catalysed by 3-hydroxyacyl-CoA dehydrogenase / enoyl-CoA hydratase / 3-hydroxybutyryl-CoA epimerase: KSE_18890.
